One subsystem of AGORA2 Eubacterium dolichum DSM 3991, a genome-scale metabolic model of Eubacterium dolichum DSM 3991, version 2.01: 44 reactions and 26 genes.

1. CDP-glycerol polyglycerophosphate glycerophosphotransferase
   N-Acetyl-beta-D-mannosaminyl-1,4-N-acetyl-D- glucosaminyldiphosphoundecaprenol + 45 CDPglycerol ⇌ 45 CMP + 45 H+ + Prenol-45n teichoic acid  (cytosol)
   Genes: 428127.7.peg.1951 and 428127.7.peg.1953 and 428127.7.peg.1954

2. D-alanine-polyphosphoribitol ligase
   45 D-alanine + 45 ATP + Prenol-45n teichoic acid → 45 AMP + 45 H2O + 45 Diphosphate + Prenol-45n teichoic acid-alanine substituted  (cytosol)

3. Teichoic acid D-alanine substituted export
   Peptidoglycan polymer (n-1 subunits) + Prenol-45n teichoic acid-alanine substituted ⇌ glycerol teichoic acid (n=45), linked, D-ala substituted + Undecaprenyl phosphate  (cytosol)
   Genes: 428127.7.peg.1948 and 428127.7.peg.1949

4. UDP-N-acetylglucosamine:undecaprenylphosphate N-acetylglucosamine -1-phosphate transferase, EC 2.7.8.33
   UDP-N-acetyl-alpha-D-glucosamine(2-) + Undecaprenyl phosphate → UMP + Undecaprenyl diphospho N-acetyl-glucosamine  (cytosol)
   Genes: 428127.7.peg.1909

5. Minor teichoic acid synthesis (n=30)
   H2O + 30 UDP-N-acetyl-D-galactosamine(2-) + 30 UDPglucose ⇌ minor teichoic acid (acetylgalactosamine glucose phosphate, n=30) + 30 UDP + 30 UMP  (cytosol)

6. phospho-N-acetylmuramoyl-pentapeptide-transferase (gamma-glutamate), EC 2.7.8.13
   UDP-N-acetylmuramoyl-L-alanyl-gamma-D-glutamyl-L-lysyl-D-alanyl-D-alanine + Undecaprenyl phosphate → Undecaprenyl-diphospho-N-acetylmuramoyl-L-alanyl-gamma-D-glutamyl-L-lysyl-D-alanyl-D-alanine + UMP  (cytosol)
   Genes: 428127.7.peg.1411

7. UDP-N-acetylglucosamine-N-acetylmuramyl-(pentapeptide)pyrophosphoryl-undecaprenol N-acetylglucosamine transferase, EC 2.4.1.227
   Undecaprenyl-diphospho-N-acetylmuramoyl-L-alanyl-gamma-D-glutamyl-L-lysyl-D-alanyl-D-alanine + UDP-N-acetyl-alpha-D-glucosamine(2-) → H+ + Undecaprenyl-diphospho-N-acetylmuramoyl-(N-acetylglucosamine)-L-alanyl-gamma-D-glutamyl-L-lysyl-D-alanyl-D-alanine + UDP  (cytosol)
   Genes: 428127.7.peg.1579

8. phospho-N-acetylmuramoyl-pentapeptide-transferase (meso-2,6-diaminopimelate), EC 2.7.8.13
   Undecaprenyl phosphate + UDP-N-acetylmuramoyl-L-alanyl-D-glutamyl-meso-2,6-diaminopimeloyl-D-alanyl-D-alanine → Undecaprenyl-diphospho-N-acetylmuramoyl-L-alanyl-D-glutamyl-meso-2,6-diaminopimeloyl-D-alanyl-D-alanine + UMP  (cytosol)
   Genes: 428127.7.peg.1411

9. UDP-N-acetylglucosamine-N-acetylmuramyl-(pentapeptide)pyrophosphoryl-undecaprenol N-acetylglucosamine transferase, EC 2.4.1.227
   UDP-N-acetyl-alpha-D-glucosamine(2-) + Undecaprenyl-diphospho-N-acetylmuramoyl-L-alanyl-D-glutamyl-meso-2,6-diaminopimeloyl-D-alanyl-D-alanine → H+ + Undecaprenyl-diphospho-N-acetylmuramoyl-(N-acetylglucosamine)-L-ala-D-glu-meso-2,6-diaminopimeloyl-D-ala-D-ala + UDP  (cytosol)
   Genes: 428127.7.peg.1579

10. Peptidoglycan subunit synthesis
   Peptidoglycan polymer (n-1 subunits) + H+ + Undecaprenyl-diphospho-N-acetylmuramoyl-(N-acetylglucosamine)-L-ala-D-glu-meso-2,6-diaminopimeloyl-D-ala-D-ala → Peptidoglycan polymer (n subunits) + CO2 + Undecaprenyl diphosphate  (cytosol)
   Genes: (428127.7.peg.1183 and 428127.7.peg.1185) or 428127.7.peg.1738 or 428127.7.peg.590

11. undecaprenyl-diphosphatase, EC 3.6.1.27
   H2O + Undecaprenyl diphosphate → H+ + phosphate + Undecaprenyl phosphate  (cytosol)
   Genes: 428127.7.peg.1413 or 428127.7.peg.1429

12. Teichoic acid glucose substituted export
   Peptidoglycan polymer (n-1 subunits) + Prenol-45n teichoic acid-glucose substituted ⇌ glycerol teichoic acid (n=45), linked, glucose substituted + Undecaprenyl phosphate  (cytosol)
   Genes: 428127.7.peg.1948 and 428127.7.peg.1949

13. Teichoic acid unsubstituted export
   Peptidoglycan polymer (n-1 subunits) + Prenol-45n teichoic acid ⇌ glycerol teichoic acid (n=45), linked, unsubstituted + Undecaprenyl phosphate  (cytosol)
   Genes: 428127.7.peg.1948 and 428127.7.peg.1949

14. Polyglycerol-phosphate alpha-glucosyltransferase
   Prenol-45n teichoic acid + 45 UDPglucose ⇌ 45 H+ + Prenol-45n teichoic acid-glucose substituted + 45 UDP  (cytosol)

15. glucosamine-1-phosphate N-acetyltransferase, EC 2.3.1.157
   Acetyl-CoA + D-Glucosamine 1-phosphate → N-Acetyl-D-glucosamine 1-phosphate + CoA + H+  (cytosol)
   Genes: 428127.7.880_5_4.peg

16. Hexadecanoyl(palmitoyl)-glycerol-3-phosphate O-acyltransferase
   Glycerol 3-phosphate + fa6coa,Iso-C16:0 CoA Isohexadecanoyl-CoA ⇌ 1-hexadecanoyl-sn-glycerol 3-phosphate + CoA  (cytosol)
   Genes: 428127.7.peg.935

17. phosphoglucosamine mutase, EC 5.4.2.10
   D-Glucosamine 1-phosphate ⇌ D-Glucosamine 6-phosphate  (cytosol)
   Genes: 428127.7.68_3.peg

18. Stearoyl-glycerol-3-phosphate O-acyltransferase
   Glycerol 3-phosphate + Stearoyl-CoA (n-C18:0CoA) → 1-octadecanoyl-sn-glycerol 3-phosphate + CoA  (cytosol)
   Genes: 428127.7.peg.935

19. Tetradecanoyl-CoA(myristoyl)-glycerol-3-phosphate O-acyltransferase
   Glycerol 3-phosphate + Tetradecanoyl-CoA (n-C14:0CoA) ⇌ 1-tetradecanoyl-sn-glycerol 3-phosphate + CoA  (cytosol)
   Genes: 428127.7.peg.935

20. DTDP-4-Dehydrorhamnose 3, 5-Epimerase, EC 5.1.3.13
   dTDP-4-dehydro-6-deoxy-alpha-D-glucose(2-) → dTDP-4-dehydro-6-deoxy-L-mannose(2-)  (cytosol)
   Genes: 428127.7.peg.730

21. myristoyl-lipoteichoic acid synthesis (n=24), linked, unsubstituted, EC 2.7.8.12
   24 CDPglycerol + Diglucosyl-1,2 dimyristoylglycerol ⇌ 24 CMP + 24 H+ + Myristoyllipoteichoic acid (n=24), linked, unsubstituted  (cytosol)
   Genes: 428127.7.peg.1953

22. myristoyl-lipoteichoic acid synthesis (n=24), linked, N-acetylglucosamine substituted, EC 2.7.8.-
   Myristoyllipoteichoic acid (n=24), linked, unsubstituted + 24 UDP-N-acetyl-alpha-D-glucosamine(2-) ⇌ 24 H+ + Myristoyllipoteichoic acid (n=24), linked, N-acetyl-D-glucosamine + 24 UDP  (cytosol)
   Genes: 428127.7.peg.1909

23. palmitoyl-lipoteichoic acid synthesis (n=24), linked, unsubstituted, EC 2.7.8.12
   24 CDPglycerol + Diglucosyl-1,2 dipalmitoylglycerol ⇌ 24 CMP + 24 H+ + Palmitoyllipoteichoic acid (n=24), linked, unsubstituted  (cytosol)
   Genes: 428127.7.peg.1953

24. palmitoyl-lipoteichoic acid synthesis (n=24), linked, N-acetylglucosamine substituted, EC 2.7.8.-
   Palmitoyllipoteichoic acid (n=24), linked, unsubstituted + 24 UDP-N-acetyl-alpha-D-glucosamine(2-) ⇌ 24 H+ + Palmitoyllipoteichoic acid (n=24), linked, N-acetyl-D-glucosamine + 24 UDP  (cytosol)
   Genes: 428127.7.peg.1909

25. stearoyl-lipoteichoic acid synthesis (n=24), linked, unsubstituted, EC 2.7.8.12
   24 CDPglycerol + Diglucosyl-1,2 distearoylglycerol ⇌ 24 CMP + 24 H+ + Stearoyllipoteichoic acid (n=24), linked, unsubstituted  (cytosol)
   Genes: 428127.7.peg.1953

26. stearoyl-lipoteichoic acid synthesis (n=24), linked, N-acetylglucosamine substituted, EC 2.7.8.-
   Stearoyllipoteichoic acid (n=24), linked, unsubstituted + 24 UDP-N-acetyl-alpha-D-glucosamine(2-) ⇌ 24 H+ + Stearoyllipoteichoic acid (n=24), linked, N-acetyl-D-glucosamine + 24 UDP  (cytosol)
   Genes: 428127.7.peg.1909

27. anteisopentadecanoyl-lipoteichoic acid synthesis (n=24), linked, unsubstituted, EC 2.7.8.12
   24 CDPglycerol + Diglucosyl-1,2 dianteisopentadecanoylglycerol ⇌ Anteisopentadecanoyllipoteichoic acid (n=24), linked, unsubstituted + 24 CMP + 24 H+  (cytosol)
   Genes: 428127.7.peg.1953

28. anteisopentadecanoyl-lipoteichoic acid synthesis (n=24), linked, N-acetylglucosamine substituted, EC 2.7.8.-
   Anteisopentadecanoyllipoteichoic acid (n=24), linked, unsubstituted + 24 UDP-N-acetyl-alpha-D-glucosamine(2-) ⇌ Anteisopentadecanoyllipoteichoic acid (n=24), linked, N-acetyl-D-glucosamine + 24 H+ + 24 UDP  (cytosol)
   Genes: 428127.7.peg.1909

29. anteisoheptadecanoyl-lipoteichoic acid synthesis (n=24), linked, unsubstituted, EC 2.7.8.12
   24 CDPglycerol + Diglucosyl-1,2 dianteisoheptadecanoylglycerol ⇌ Anteisoheptadecanoyllipoteichoic acid (n=24), linked, unsubstituted + 24 CMP + 24 H+  (cytosol)
   Genes: 428127.7.peg.1953

30. anteisoheptadecanoyl-lipoteichoic acid synthesis (n=24), linked, N-acetylglucosamine substituted, EC 2.7.8.-
   Anteisoheptadecanoyllipoteichoic acid (n=24), linked, unsubstituted + 24 UDP-N-acetyl-alpha-D-glucosamine(2-) ⇌ Anteisoheptadecanoyllipoteichoic acid (n=24), linked, N-acetyl-D-glucosamine + 24 H+ + 24 UDP  (cytosol)
   Genes: 428127.7.peg.1909

31. isotetradecanoyl-lipoteichoic acid synthesis (n=24), linked, unsubstituted, EC 2.7.8.12
   24 CDPglycerol + Diglucosyl-1,2 diisotetradecanoylglycerol ⇌ 24 CMP + 24 H+ + Isotetradecanoyllipoteichoic acid (n=24), linked, unsubstituted  (cytosol)
   Genes: 428127.7.peg.1953

32. isotetradecanoyl-lipoteichoic acid synthesis (n=24), linked, N-acetylglucosamine substituted, EC 2.7.8.-
   Isotetradecanoyllipoteichoic acid (n=24), linked, unsubstituted + 24 UDP-N-acetyl-alpha-D-glucosamine(2-) ⇌ 24 H+ + Isotetradecanoyllipoteichoic acid (n=24), linked, N-acetyl-D-glucosamine + 24 UDP  (cytosol)
   Genes: 428127.7.peg.1909

33. isopentadecanoyl-lipoteichoic acid synthesis (n=24), linked, unsubstituted, EC 2.7.8.12
   24 CDPglycerol + Diglucosyl-1,2 diisopentadecanoylglycerol ⇌ 24 CMP + 24 H+ + Isopentadecanoyllipoteichoic acid (n=24), linked, unsubstituted  (cytosol)
   Genes: 428127.7.peg.1953

34. isopentadecanoyl-lipoteichoic acid synthesis (n=24), linked, N-acetylglucosamine substituted, EC 2.7.8.-
   Isopentadecanoyllipoteichoic acid (n=24), linked, unsubstituted + 24 UDP-N-acetyl-alpha-D-glucosamine(2-) ⇌ 24 H+ + Isopentadecanoyllipoteichoic acid (n=24), linked, N-acetyl-D-glucosamine + 24 UDP  (cytosol)
   Genes: 428127.7.peg.1909

35. isohexadecanoyl-lipoteichoic acid synthesis (n=24), linked, unsubstituted, EC 2.7.8.12
   24 CDPglycerol + Diglucosyl-1,2 diisohexadecanoylglycerol ⇌ 24 CMP + 24 H+ + Isohexadecanoyllipoteichoic acid (n=24), linked, unsubstituted  (cytosol)
   Genes: 428127.7.peg.1953

36. isohexadecanoyl-lipoteichoic acid synthesis (n=24), linked, N-acetylglucosamine substituted, EC 2.7.8.-
   Isohexadecanoyllipoteichoic acid (n=24), linked, unsubstituted + 24 UDP-N-acetyl-alpha-D-glucosamine(2-) ⇌ 24 H+ + Isohexadecanoyllipoteichoic acid (n=24), linked, N-acetyl-D-glucosamine + 24 UDP  (cytosol)
   Genes: 428127.7.peg.1909

37. isoheptadecanoyl-lipoteichoic acid synthesis (n=24), linked, unsubstituted, EC 2.7.8.12
   24 CDPglycerol + Diglucosyl-1,2 diisoheptadecanoylglycerol ⇌ 24 CMP + 24 H+ + Isoheptadecanoyllipoteichoic acid (n=24), linked, unsubstituted  (cytosol)
   Genes: 428127.7.peg.1953

38. isoheptadecanoyl-lipoteichoic acid synthesis (n=24), linked, N-acetylglucosamine substituted, EC 2.7.8.-
   Isoheptadecanoyllipoteichoic acid (n=24), linked, unsubstituted + 24 UDP-N-acetyl-alpha-D-glucosamine(2-) ⇌ 24 H+ + Isoheptadecanoyllipoteichoic acid (n=24), linked, N-acetyl-D-glucosamine + 24 UDP  (cytosol)
   Genes: 428127.7.peg.1909

39. UDP-N-acetylenolpyruvoylglucosamine reductase, EC 1.1.1.158
   H+ + NADPH + UDP-N-acetyl-3-O-(1-carboxyvinyl)-D-glucosamine → NADP+ + UDP-N-acetylmuramate  (cytosol)
   Genes: 428127.7.peg.1514 or 428127.7.peg.1580

40. UDP-N-acetylmuramoyl-L-alanine synthetase, EC 6.3.2.8
   L-alanine + ATP + UDP-N-acetylmuramate → ADP + H+ + phosphate + UDP-N-acetylmuramoyl-L-alanine  (cytosol)
   Genes: 428127.7.peg.998

41. UDP-N-acetylmuramoyl-L-alanyl-D-glutamate synthetase, EC 6.3.2.9
   ATP + D-Glutamate + UDP-N-acetylmuramoyl-L-alanine → ADP + H+ + phosphate + UDP-N-acetylmuramoyl-L-alanyl-D-glutamate  (cytosol)
   Genes: 428127.7.peg.1412

42. UDP-N-acetylmuramoyl-L-alanyl-D-glutamyl-meso-2,6-diaminopimelate synthetase, EC 6.3.2.13
   meso-2,6-Diaminoheptanedioate + ATP + UDP-N-acetylmuramoyl-L-alanyl-D-glutamate → ADP + H+ + phosphate + UDP-N-acetylmuramoyl-L-alanyl-D-gamma-glutamyl-meso-2,6-diaminopimelate  (cytosol)
   Genes: 428127.7.peg.1410 or 428127.7.peg.955

43. UDP-N-acetylmuramoyl-L-alanyl-D-glutamyl-meso-2,6-diaminopimeloyl-D-alanyl-D-alanine synthetase, EC 6.3.2.15
   D-Alanyl-D-alanine + ATP + UDP-N-acetylmuramoyl-L-alanyl-D-gamma-glutamyl-meso-2,6-diaminopimelate → ADP + H+ + phosphate + UDP-N-acetylmuramoyl-L-alanyl-D-glutamyl-meso-2,6-diaminopimeloyl-D-alanyl-D-alanine  (cytosol)
   Genes: 428127.7.peg.1635 or 428127.7.peg.73

44. Undecaprenyl diphosphate synthase, EC 2.5.1.31
   Farnesyl diphosphate + 8 Isopentenyl diphosphate → 8 Diphosphate + Undecaprenyl diphosphate  (cytosol)

Genes: 428127.7.peg.1909, 428127.7.peg.1951, 428127.7.peg.1953, 428127.7.peg.1954, 428127.7.880_5_4.peg, 428127.7.peg.935, 428127.7.peg.1411, 428127.7.peg.1183, 428127.7.peg.1185, 428127.7.peg.1738, 428127.7.peg.590, 428127.7.68_3.peg, 428127.7.peg.730, 428127.7.peg.1948, 428127.7.peg.1949, 428127.7.peg.1410, 428127.7.peg.955, 428127.7.peg.1579, 428127.7.peg.1412, 428127.7.peg.998, 428127.7.peg.1514, 428127.7.peg.1580, 428127.7.peg.1413, 428127.7.peg.1429, 428127.7.peg.1635, 428127.7.peg.73

Subsystem: Cell wall biosynthesis